Organism: Spirodela polyrhiza
Source: SpirodelaCyc enzyme list, placed on PMN pathways by enzyme name (computationally predicted pathway/genome database)

Steps:
1. a palmitoleoyl-[acp] + a malonyl-[acp] + H+ => an (11Z)-3-oxooctadec-11-enoyl-[acp] + CO2 + a soluble [acyl-carrier protein] (EC 2.3.1.179)
   enzyme: 3-oxo-cis-vaccenoyl-[acp] synthase, encoded by SPIPO0G0033200
2. an (11Z)-3-oxooctadec-11-enoyl-[acp] + NADPH + H+ => a (3R,11Z)-3-hydroxyoctadec-11-enoyl-[acp] + NADP+ (EC 1.1.1.100)
   no enzyme is linked to this step in the database
3. a (3R,11Z)-3-hydroxyoctadec-11-enoyl-[acp] => a (2E,11Z)-octadeca-2,11-dienoyl-[acp] + H2O (EC 4.2.1.59)
   no enzyme is linked to this step in the database
4. a (2E,11Z)-octadeca-2,11-dienoyl-[acp] + NADH + H+ => a cis-vaccenoyl-[acp] + NAD+ (EC 1.3.1.9)
   no enzyme is linked to this step in the database
5. a cis-vaccenoyl-[acp] + H2O => cis-vaccenate + a soluble [acyl-carrier protein] + H+ (EC 3.1.2.14; location: periplasm (sensu Gram-negative Bacteria), cytosol)
   no enzyme is linked to this step in the database

Genes (1): SPIPO0G0033200

Pathway name: cis-vaccenate biosynthesis

Identifier: PWY-5973
Synonyms: cis vaccenic acid acid biosynthesis
Pathway class: Unsaturated Fatty Acid Biosynthesis
Linked pathways: a palmitoleoyl-[acp] -> palmitoleate biosynthesis I (from (5Z)-dodec-5-enoate); a cis-vaccenoyl-[acp] -> CDP-diacylglycerol biosynthesis II
Evidence in the reference record: experimental

Summary (from the reference record of this pathway):
The only unsaturated fatty acids found in Escherichia coli, palmitoleate and cis-vaccenate, comprise about one-half the fatty acid content of the organism. The proportion of unsaturated fatty acids is known to increase in Escherichia coli with lower growth temperature, a phenomenon found in most organisms that provides a mechanism for adjusting the lipid phase transition of the membrane phospholipids to differing temperatures. β-ketoacyl-ACP synthase II is the only enzyme that can catalyze the conversion of palmitoleate to cis-vaccenate, and is believed to play a major role in the thermal regulation of fatty acid composition of the membrane phospholipids of Escherichia coli [PMID 6988423]. β-ketoacyl-ACP synthase II is one of three β-ketoacyl-ACP synthases (KAS) in Escherichia coli: β-ketoacyl-ACP synthase I, β-ketoacyl-ACP synthase II and β-ketoacyl-ACP synthase III, encoded by fabB, fabF and fabH, respectively. It has been shown that β-ketoacyl-ACP synthase II is more active at low temperatures (relative to the overall rate of fatty acid synthesis) than at high temperatures [PMID 7002930]. This relative increase results in the production of cis-vaccenate rather than palmitoleate. Furthermore, because the former (but not the later) can be incorporated into both positions of sn-glycerol 3-phosphate, the synthesis of diunsaturated phospholipids occurs and the thermotrophic phase transition of the membrane phospholipids is lowered [PMID 6988423]. Some plant species such as Asclepias syriaca and Dolichandra unguis-cati (Doxantha unguis-cati L.) produce relatively high levels of palmitoleate and cis-vaccenate in their seed oils. The plastidal synthesis of cis-vaccenate from palmitoleate via KASII is thought to be similar to that of the Escherichia coli pathway (in [PMID 20943853]). KAS II enzymes (EC 2.3.1.179) have been characterized in Brassica napus [PMID 11442062] and Spinacia oleracea [PMID 6756317], and a NADH-dependent enoyl-ACP reductase (EC 1.3.1.9) has been characterized in these and several other plant species [PMID 6756317, 1912503, 7075600, 7125663].
